One subsystem of AGORA2 Gordonibacter pamelaeae ERR2221155, a genome-scale metabolic model of Gordonibacter pamelaeae ERR2221155, version 2.01: 18 reactions and 4 genes.
Reactions are grouped by the subsystem they have in other AGORA2 strains.

1. Chorismate pyruvate lyase, EC 4.1.3.40
   chorismate -> 4-hydroxybenzoate + Pyruvate  (cytoplasm)

2. Hydroxybenzoate octaprenyltransferase, EC 2.5.1.39
   4-hydroxybenzoate + all-trans-Octaprenyl diphosphate -> 3-Octaprenyl-4-hydroxybenzoate + Diphosphate  (cytoplasm)

3. Octaprenyl-hydroxybenzoate decarboxylase, EC 4.1.1.-
   3-Octaprenyl-4-hydroxybenzoate + H+ -> 2-Octaprenylphenol + CO2  (cytoplasm)

4. 2-Octaprenylphenol hydroxylase (anaerobic)
   2-Octaprenylphenol + 2 ATP + 3 H2O + NAD+ -> 2-Octaprenyl-6-hydroxyphenol + 2 ADP + 3 H+ + NADH + 2 phosphate  (cytoplasm)

5. 2-octaprenyl-6-hydroxyphenol methylase, EC 2.1.1.222, 2.1.1.64
   2-Octaprenyl-6-hydroxyphenol + S-Adenosyl-L-methionine -> 2-Octaprenyl-6-methoxyphenol + S-Adenosyl-L-homocysteine + H+  (cytoplasm)

6. 2-octaprenyl-6-methoxyphenol hydroxylase (anaerobic), EC 1.14.13.-
   2-Octaprenyl-6-methoxyphenol + 2 ATP + 3 H2O + NAD+ -> 2-Octaprenyl-6-methoxy-1,4-benzoquinol + 2 ADP + 3 H+ + NADH + 2 phosphate  (cytoplasm)

7. 2-Octaprenyl-6-methoxy-benzoquinol methylase, EC 2.1.1.201
   2-Octaprenyl-6-methoxy-1,4-benzoquinol + S-Adenosyl-L-methionine -> 2-Octaprenyl-3-methyl-6-methoxy- 1,4-benzoquinol + S-Adenosyl-L-homocysteine + H+  (cytoplasm)

8. 2-Octaprenyl-3-methyl-6-methoxy-1,4-benzoquinol hydroxylase (anaerobic), EC 1.14.13.-
   2-Octaprenyl-3-methyl-6-methoxy- 1,4-benzoquinol + 2 ATP + 3 H2O + NAD+ -> 2-Octaprenyl-3-methyl-5-hydroxy-6-methoxy-1,4-benzoquinol + 2 ADP + 3 H+ + NADH + 2 phosphate  (cytoplasm)

9. 3-Dimethylubiquinonol 3-methyltransferase, EC 2.1.1.64
   2-Octaprenyl-3-methyl-5-hydroxy-6-methoxy-1,4-benzoquinol + S-Adenosyl-L-methionine -> S-Adenosyl-L-homocysteine + H+ + Ubiquinol-8  (cytoplasm)

10. S-adenosylmethione:2-demthylmenaquinone methyltransferase (menaquinone 7), reversed, EC 2.1.1.163
   S-Adenosyl-L-homocysteine + H+ + Menaquinone 7 -> 2-Demethylmenaquinone 7 + S-Adenosyl-L-methionine  (cytoplasm)

11. 1,4-dihydroxy-2-naphthoate polyprenyltransferase, EC 2.5.1.74
   2-Demethylmenaquinone 7 + CO2 + NADH + Diphosphate -> 1,4-Dihydroxy-2-naphthoate + all-trans-Heptaprenyl diphosphate + NAD+  (cytoplasm)

12. 1,4-dihydroxy-2-naphthoate octaprenyltransferase, EC 2.5.1.74
   1,4-Dihydroxy-2-naphthoate + H+ + all-trans-Octaprenyl diphosphate -> 2-Demethylmenaquinol 8 + CO2 + Diphosphate  (cytoplasm)

13. S-adenosylmethione:2-demthylmenaquinole methyltransferase (menaquinone 8), EC 2.1.1.163
   2-Demethylmenaquinol 8 + S-Adenosyl-L-methionine -> S-Adenosyl-L-homocysteine + H+ + Menaquinol 8  (cytoplasm)

14. 1,4-dihydroxy-2-naphthoyl-CoA synthase
   H+ + O-Succinylbenzoyl-CoA -> 1,4-Dihydroxy-2-naphthoyl-CoA + H2O  (cytoplasm)
   Genes: ERR2221155.contigs.RAST.CDS.3235

15. isochorismate synthase, EC 5.4.99.6
   chorismate <-> Isochorismate  (cytoplasm)
   Genes: ERR2221155.contigs.RAST.CDS.3239 or ERR2221155.contigs.RAST.CDS.3239

16. 2-succinyl-5-enolpyruvyl-6-hydroxy-3-cyclohexene-1-carboxylic-acid synthase, EC 2.2.1.9
   2-Oxoglutarate + H+ + Isochorismate -> 2-Succinyl-5-enolpyruvyl-6-hydroxy-3-cyclohexene-1-carboxylate + CO2  (cytoplasm)
   Genes: ERR2221155.contigs.RAST.CDS.3238

17. 2-succinyl-6-hydroxy-2,4-cyclohexadiene-1-carboxylate synthase, EC 4.2.99.20
   2-Succinyl-5-enolpyruvyl-6-hydroxy-3-cyclohexene-1-carboxylate -> 2-Succinyl-6-hydroxy-2,4-cyclohexadiene-1-carboxylate + Pyruvate  (cytoplasm)
   Genes: ERR2221155.contigs.RAST.CDS.3237

18. naphthoate synthase, EC 4.1.3.36
   O-Succinylbenzoyl-CoA -> CoA + 1,4-Dihydroxy-2-naphthoate  (cytoplasm)
   Genes: ERR2221155.contigs.RAST.CDS.3235

Genes: ERR2221155.contigs.RAST.CDS.3235, ERR2221155.contigs.RAST.CDS.3239, ERR2221155.contigs.RAST.CDS.3238, ERR2221155.contigs.RAST.CDS.3237

Subsystem: Ubiquinone and other terpenoid-quinone biosynthesis